N-acetylneuraminate degradation in Geosporobacter subterraneus DSM 17957

Class: Amino-sugar metabolism. Proteins placed by automatic annotation (unreviewed entries).

Sub-pathway: D-fructose 6-phosphate from N-acetylneuraminate
Step 5 of 5: glucosamine-6-phosphate deaminase (EC 3.5.99.6). Genes: nagB (SAMN02745975_00885, A0A1M6F2J9)
  alpha-D-glucosamine 6-phosphate + H2O = beta-D-fructose 6-phosphate + NH4(+) [RHEA:12172]
